Vitamin B2 metabolism in Micrococcus luteus trpE16
Subsystem of AGORA2 Micrococcus luteus trpE16, a genome-scale metabolic model of Micrococcus luteus trpE16, version 2.01. It holds 13 reactions and 12 genes.
Reactions are grouped by the subsystem they have in other AGORA2 strains.

1. 3,4-Dihydroxy-2-butanone-4-phosphate synthase, EC 4.1.99.12
   D-ribulose 5-phosphate(2-) → 3,4-dihydroxy-2-butanone 4-phosphate + Formate + H+  (cytoplasm)
   Genes: Micrococcus_luteus_trpE16__.RAST.CDS.1068 and Micrococcus_luteus_trpE16__.RAST.CDS.1068
   MetaNetX MNXR26412

2. riboflavin synthase, EC 2.5.1.9
   4-(1-D-Ribitylamino)-5-aminouracil + 3,4-dihydroxy-2-butanone 4-phosphate → 6,7-Dimethyl-8-(1-D-ribityl)lumazine + 2 H2O + phosphate  (cytoplasm)
   Genes: Micrococcus_luteus_trpE16__.RAST.CDS.1069
   MetaNetX MNXR82301

3. riboflavin synthase, EC 2.5.1.9
   2 6,7-Dimethyl-8-(1-D-ribityl)lumazine → 4-(1-D-Ribitylamino)-5-aminouracil + Riboflavin  (cytoplasm)
   Genes: Micrococcus_luteus_trpE16__.RAST.CDS.1067
   MetaNetX MNXR84099

4. Riboflavin Kinase, EC 2.7.1.26
   ATP + Riboflavin → ADP + FMN + H+  (cytoplasm)
   Genes: Micrococcus_luteus_trpE16__.RAST.CDS.700 and Micrococcus_luteus_trpE16__.RAST.CDS.700
   KEGG R00549; MetaNetX MNXR103429

5. FMN Adenylyltransferase, EC 2.7.7.2
   ATP + FMN + H+ → FAD + Diphosphate  (cytoplasm)
   Genes: Micrococcus_luteus_trpE16__.RAST.CDS.700 and Micrococcus_luteus_trpE16__.RAST.CDS.700
   Rhea 17240; KEGG R00161; MetaNetX MNXR95501

6. FMN reductase, EC 1.5.1.29
   FMN + H+ + NADH → Reduced FMN + NAD+  (cytoplasm)
   Genes: Micrococcus_luteus_trpE16__.RAST.CDS.738
   MetaNetX MNXR69003

7. Ferroxidase, EC 1.16.3.1
   4 Fe2+ + 4 H+ + O2 → 4 Fe3+ + 2 H2O  (cytoplasm)
   Genes: Micrococcus_luteus_trpE16__.RAST.CDS.1870
   MetaNetX MNXR2250

8. GTP cyclohydrolase II, EC 3.5.4.25
   GTP + 3 H2O → 2,5-Diamino-6-hydroxy-4-(5-phosphoribosylamino)-pyrimidine + Formate + 2 H+ + Diphosphate  (cytoplasm)
   Genes: Micrococcus_luteus_trpE16__.RAST.CDS.1068
   MetaNetX MNXR2835

9. diaminohydroxyphosphoribosylaminopyrimidine deaminase, EC 3.5.4.26
   2,5-Diamino-6-hydroxy-4-(5-phosphoribosylamino)-pyrimidine + H2O + H+ → 5-Amino-6-(5-phosphoribosylamino)uracil + Ammonium  (cytoplasm)
   Genes: Micrococcus_luteus_trpE16__.RAST.CDS.1066 and (Micrococcus_luteus_trpE16__.RAST.CDS.1066 or Micrococcus_luteus_trpE16__.RAST.CDS.1472)
   MetaNetX MNXR82287

10. 5-amino-6-(5-phosphoribosylamino)uracil reductase, EC 1.1.1.193
   5-Amino-6-(5-phosphoribosylamino)uracil + H+ + NADPH → 5-Amino-6-(5-phosphoribitylamino)uracil + NADP+  (cytoplasm)
   Genes: Micrococcus_luteus_trpE16__.RAST.CDS.1066 or Micrococcus_luteus_trpE16__.RAST.CDS.1472
   MetaNetX MNXR745

11. pyrimidine phosphatase, EC 3.1.3.-
   5-Amino-6-(5-phosphoribitylamino)uracil + H2O → 4-(1-D-Ribitylamino)-5-aminouracil + phosphate  (cytoplasm)
   MetaNetX MNXR4352

12. GTP diphosphokinase, EC 2.7.6.5
   ATP + GTP → AMP + Guanosine 3-diphosphate 5-triphosphate + H+  (cytoplasm)
   Genes: Micrococcus_luteus_trpE16__.RAST.CDS.1267 or Micrococcus_luteus_trpE16__.RAST.CDS.2219
   MetaNetX MNXR69192

13. 5-Nucleotidase (dTMP), EC 3.1.3.35, 3.1.3.5, 3.1.3.89
   H2O + NMN → phosphate + N-Ribosylnicotinamide  (cytoplasm)
   Genes: Micrococcus_luteus_trpE16__.RAST.CDS.362 or Micrococcus_luteus_trpE16__.RAST.CDS.361
   MetaNetX MNXR15016

Genes: Micrococcus_luteus_trpE16__.RAST.CDS.1066, Micrococcus_luteus_trpE16__.RAST.CDS.1472, Micrococcus_luteus_trpE16__.RAST.CDS.1068, Micrococcus_luteus_trpE16__.RAST.CDS.1870, Micrococcus_luteus_trpE16__.RAST.CDS.700, Micrococcus_luteus_trpE16__.RAST.CDS.738, Micrococcus_luteus_trpE16__.RAST.CDS.1267, Micrococcus_luteus_trpE16__.RAST.CDS.2219, Micrococcus_luteus_trpE16__.RAST.CDS.362, Micrococcus_luteus_trpE16__.RAST.CDS.361, Micrococcus_luteus_trpE16__.RAST.CDS.1069, Micrococcus_luteus_trpE16__.RAST.CDS.1067